UDP-alpha-D-xylose biosynthesis in Phormidium tenue NIES-30

Class: Nucleotide-sugar biosynthesis. Proteins placed by automatic annotation (unreviewed entries).

Other members. Genes: NIES30_19950 (A0A1U7J125)
